Organism: Corynespora cassiicola Philippines. Proteins placed by automatic annotation (unreviewed entries).

Sub-pathway: (S)-3-hydroxy-3-methylglutaryl-CoA from 3-isovaleryl-CoA
Step 2 of 3: methylcrotonoyl-CoA carboxylase (EC 6.4.1.4). Genes: BS50DRAFT_552331 (A0A2T2NMP2), BS50DRAFT_570057 (A0A2T2P4I3)
  3-methylbut-2-enoyl-CoA + hydrogencarbonate + ATP = 3-methyl-(2E)-glutaconyl-CoA + ADP + phosphate + H(+) [RHEA:13589]

Not placed at a step:
Member: propionyl-CoA carboxylase (EC 6.4.1.3). Genes: BS50DRAFT_581958 (A0A2T2PC73)
  propanoyl-CoA + hydrogencarbonate + ATP = (S)-methylmalonyl-CoA + ADP + phosphate + H(+) [RHEA:23720]
  butanoyl-CoA + hydrogencarbonate + ATP = (2S)-ethylmalonyl-CoA + ADP + phosphate + H(+) [RHEA:59520]

Pathway: L-leucine degradation (amino-acid degradation) in Corynespora cassiicola Philippines.
